Polypeptide chain elongation in Stratiformator vulcanicus

Class: Protein biosynthesis. Proteins placed by automatic annotation (unreviewed entries).

Other members. Genes: efp (Pan189_16490, A0A517R050)
